Nitrotoluene degradation - Leptospira kmetyi
KEGG pathway lkm00633
Organism: Leptospira kmetyi (Prokaryotes > Bacteria > Spirochaetota > Leptospira)
Derived from the reference map by orthology, which does not show that the pathway is active here.
Class: Metabolism > Xenobiotics biodegradation and metabolism

[Reactions]
* Trinitrotoluene => 4-Hydroxylamino-2,6-dinitrotoluene. Trinitrotoluene + 2 NADPH + 2 H+ <=> 4-Hydroxylamino-2,6-dinitrotoluene + 2 NADP+ + H2O (R08014, EC 1.-.-.-). Catalysed by N-ethylmaleimide reductase: EFP84_12500, EFP84_12505.
* Trinitrotoluene => 4-Hydroxylamino-2,6-dinitrotoluene. Trinitrotoluene + 2 NADH + 2 H+ <=> 4-Hydroxylamino-2,6-dinitrotoluene + 2 NAD+ + H2O (R08017, EC 1.-.-.-). Catalysed by N-ethylmaleimide reductase: EFP84_12500, EFP84_12505.
* Trinitrotoluene => 2-Hydroxylamino-4,6-dinitrotoluene. Trinitrotoluene + 2 NADH + 2 H+ <=> 2-Hydroxylamino-4,6-dinitrotoluene + 2 NAD+ + H2O (R08042, EC 1.-.-.-). Catalysed by N-ethylmaleimide reductase: EFP84_12500, EFP84_12505.
